One subsystem of EMBL GEMs Mesorhizobium ciceri biovar biserrulae WSM1271, a genome-scale metabolic model of Mesorhizobium ciceri biovar biserrulae WSM1271: 3 reactions and 4 genes.
The model file names no subsystems; reactions are grouped by the subsystem or pathway that their identifiers have in BiGG, VMH, KEGG or MetaCyc, so a group may be only a fragment of its pathway.

1. Dehydrogluconokinase, EC 2.7.1.13
   ATP + 2 H+ + 2-Dehydro-D-gluconate => ADP + 6-Phospho-2-dehydro-D-gluconate  (cytosol)
   Genes: YP_004141626.1

2. Phosphogluconate 2 dehydrogenase, EC 1.1.1.43
   NADPH + 6-Phospho-2-dehydro-D-gluconate <=> 6-Phospho-D-gluconate + 2 H+ + NADP+  (cytosol)
   Genes: YP_004141245.1

3. GADktpp, EC 1.1.99.3
   FAD [cytosol] + D-Gluconate [periplasm] <=> FADH2 [cytosol] + 2-Dehydro-D-gluconate [periplasm]
   Genes: YP_004143243.1 and YP_004143244.1

Subsystem: Glycolysis